Pathway: Phenylalanine metabolism - Clostridium pasteurianum DSM 525 = ATCC 6013
KEGG pathway cpat00360
Organism: Clostridium pasteurianum DSM 525 = ATCC 6013 (Prokaryotes > Bacteria > Clostridia > Clostridium)
Derived from the reference map by orthology, which does not show that the pathway is active here.
Class: Metabolism > Amino acid metabolism

Reactions
  4-Hydroxy-2-oxopentanoate => Acetaldehyde. Acetaldehyde + Pyruvate <=> 4-Hydroxy-2-oxopentanoate (R00750, EC 4.1.3.39). Catalysed by 4-hydroxy 2-oxovalerate aldolase: CLPA_c12010.
  (3S)-3-Hydroxyadipyl-CoA => 3-Oxoadipyl-CoA. (3S)-3-Hydroxyadipyl-CoA + NAD+ <=> 3-Oxoadipyl-CoA + NADH + H+ (R06941, EC 1.1.1.157). Catalysed by 3-hydroxybutyryl-CoA dehydrogenase: hbd1 (CLPA_c11840), hbd2 (CLPA_c28590).
  trans-Cinnamate => Phenylpropanoate. Phenylpropanoate + NAD+ <=> trans-Cinnamate + NADH + H+ (R02252, EC 1.3.1.31). Catalysed by 2-enoate reductase: fldZ (CLPA_c07300).
  Phenylpyruvate <=> L-Phenylalanine. L-Phenylalanine + 2-Oxoglutarate <=> Phenylpyruvate + L-Glutamate (R00694, EC 2.6.1.1, 2.6.1.9). Catalysed by aspartate aminotransferase: CLPA_c20210; histidinol-phosphate aminotransferase: hisC1 (CLPA_c32640), hisC2 (CLPA_c33620); aspartate aminotransferase: CLPA_c29510.
